A KEGG organism pathway
Organism: Acholeplasma laidlawii (Prokaryotes > Bacteria > Mycoplasmatota > Acholeplasma)
Derived from the reference map by orthology, which does not show that the pathway is active here.

[Reaction sequence 1]
Step 1: Acetyl-[acyl-carrier protein] + Malonyl-[acyl-carrier protein] => Acetoacetyl-[acp]. Acetyl-[acyl-carrier protein] + Malonyl-[acyl-carrier protein] <=> Acetoacetyl-[acp] + CO2 + Acyl-carrier protein (R04355, EC 2.3.1.179). Catalysed by 3-oxoacyl-[acyl-carrier-protein] synthase II: fabB (ACL_0464).
Step 2: Acetoacetyl-[acp] <=> (3R)-3-Hydroxybutanoyl-[acyl-carrier protein]. (3R)-3-Hydroxybutanoyl-[acyl-carrier protein] + NADP+ <=> Acetoacetyl-[acp] + NADPH + H+ (R04533, EC 1.1.1.100). Catalysed by 3-oxoacyl-[acyl-carrier protein] reductase: fabG1 (ACL_0463), fabG2 (ACL_0504).
Step 3: (3R)-3-Hydroxybutanoyl-[acyl-carrier protein] <=> But-2-enoyl-[acyl-carrier protein]. (3R)-3-Hydroxybutanoyl-[acyl-carrier protein] <=> But-2-enoyl-[acyl-carrier protein] + H2O (R04428, EC 4.2.1.59). Catalysed by 3-hydroxyacyl-[acyl-carrier-protein] dehydratase: fabZ (ACL_0465).
Step 4: But-2-enoyl-[acyl-carrier protein] <=> Butyryl-[acp]. Butyryl-[acp] + NAD+ <=> But-2-enoyl-[acyl-carrier protein] + NADH + H+ (R04429, EC 1.3.1.9). Catalysed by enoyl-[acyl-carrier protein] reductase / trans-2-enoyl-CoA reductase (NAD+): ACL_0420; enoyl-[acyl-carrier protein] reductase II: ACL_0740.
Step 5: Butyryl-[acp] + Malonyl-[acyl-carrier protein] => 3-Oxohexanoyl-[acp]. Butyryl-[acp] + Malonyl-[acyl-carrier protein] <=> 3-Oxohexanoyl-[acp] + CO2 + Acyl-carrier protein (R04952, EC 2.3.1.179). Catalysed by 3-oxoacyl-[acyl-carrier-protein] synthase II: fabB.
Step 6: 3-Oxohexanoyl-[acp] <=> (3R)-3-Hydroxyhexanoyl-[acyl-carrier protein]. (3R)-3-Hydroxyhexanoyl-[acyl-carrier protein] + NADP+ <=> 3-Oxohexanoyl-[acp] + NADPH + H+ (R04953, EC 1.1.1.100). Catalysed by 3-oxoacyl-[acyl-carrier protein] reductase: fabG1, fabG2.
Step 7: (3R)-3-Hydroxyhexanoyl-[acyl-carrier protein] <=> trans-Hex-2-enoyl-[acp]. (3R)-3-Hydroxyhexanoyl-[acyl-carrier protein] <=> trans-Hex-2-enoyl-[acp] + H2O (R04954, EC 4.2.1.59). Catalysed by 3-hydroxyacyl-[acyl-carrier-protein] dehydratase: fabZ.
Step 8: trans-Hex-2-enoyl-[acp] <=> Hexanoyl-[acp]. Hexanoyl-[acp] + NAD+ <=> trans-Hex-2-enoyl-[acp] + NADH + H+ (R04955, EC 1.3.1.9). Catalysed by enoyl-[acyl-carrier protein] reductase / trans-2-enoyl-CoA reductase (NAD+): ACL_0420; enoyl-[acyl-carrier protein] reductase II: ACL_0740.
Step 9: Hexanoyl-[acp] + Malonyl-[acyl-carrier protein] => 3-Oxooctanoyl-[acp]. Hexanoyl-[acp] + Malonyl-[acyl-carrier protein] <=> 3-Oxooctanoyl-[acp] + CO2 + Acyl-carrier protein (R04957, EC 2.3.1.179). Catalysed by 3-oxoacyl-[acyl-carrier-protein] synthase II: fabB.
Step 10: 3-Oxooctanoyl-[acp] <=> (3R)-3-Hydroxyoctanoyl-[acyl-carrier protein]. (3R)-3-Hydroxyoctanoyl-[acyl-carrier protein] + NADP+ <=> 3-Oxooctanoyl-[acp] + NADPH + H+ (R04536, EC 1.1.1.100). Catalysed by 3-oxoacyl-[acyl-carrier protein] reductase: fabG1, fabG2.
Step 11: (3R)-3-Hydroxyoctanoyl-[acyl-carrier protein] <=> trans-Oct-2-enoyl-[acp]. (3R)-3-Hydroxyoctanoyl-[acyl-carrier protein] <=> trans-Oct-2-enoyl-[acp] + H2O (R04537, EC 4.2.1.59). Catalysed by 3-hydroxyacyl-[acyl-carrier-protein] dehydratase: fabZ.
Step 12: trans-Oct-2-enoyl-[acp] <=> Octanoyl-[acp]. Octanoyl-[acp] + NAD+ <=> trans-Oct-2-enoyl-[acp] + NADH + H+ (R04958, EC 1.3.1.9). Catalysed by enoyl-[acyl-carrier protein] reductase / trans-2-enoyl-CoA reductase (NAD+): ACL_0420; enoyl-[acyl-carrier protein] reductase II: ACL_0740.
Step 13: Octanoyl-[acp] + Malonyl-[acyl-carrier protein] => 3-Oxodecanoyl-[acp]. Octanoyl-[acp] + Malonyl-[acyl-carrier protein] <=> 3-Oxodecanoyl-[acp] + CO2 + Acyl-carrier protein (R04960, EC 2.3.1.179). Catalysed by 3-oxoacyl-[acyl-carrier-protein] synthase II: fabB.
Step 14: 3-Oxodecanoyl-[acp] <=> (3R)-3-Hydroxydecanoyl-[acyl-carrier protein]. (3R)-3-Hydroxydecanoyl-[acyl-carrier protein] + NADP+ <=> 3-Oxodecanoyl-[acp] + NADPH (R04534, EC 1.1.1.100). Catalysed by 3-oxoacyl-[acyl-carrier protein] reductase: fabG1, fabG2.
Step 15: (3R)-3-Hydroxydecanoyl-[acyl-carrier protein] <=> trans-Dec-2-enoyl-[acp]. (3R)-3-Hydroxydecanoyl-[acyl-carrier protein] <=> trans-Dec-2-enoyl-[acp] + H2O (R04535, EC 4.2.1.59). Catalysed by 3-hydroxyacyl-[acyl-carrier-protein] dehydratase: fabZ.
Step 16: trans-Dec-2-enoyl-[acp] <=> Decanoyl-[acp]. Decanoyl-[acp] + NAD+ <=> trans-Dec-2-enoyl-[acp] + NADH + H+ (R04961, EC 1.3.1.9). Catalysed by enoyl-[acyl-carrier protein] reductase / trans-2-enoyl-CoA reductase (NAD+): ACL_0420; enoyl-[acyl-carrier protein] reductase II: ACL_0740.
Step 17: Decanoyl-[acp] + Malonyl-[acyl-carrier protein] => 3-Oxododecanoyl-[acp]. Decanoyl-[acp] + Malonyl-[acyl-carrier protein] <=> 3-Oxododecanoyl-[acp] + CO2 + Acyl-carrier protein (R04963, EC 2.3.1.179). Catalysed by 3-oxoacyl-[acyl-carrier-protein] synthase II: fabB.
Step 18: 3-Oxododecanoyl-[acp] <=> (3R)-3-Hydroxydodecanoyl-[acyl-carrier protein]. (3R)-3-Hydroxydodecanoyl-[acyl-carrier protein] + NADP+ <=> 3-Oxododecanoyl-[acp] + NADPH + H+ (R04964, EC 1.1.1.100). Catalysed by 3-oxoacyl-[acyl-carrier protein] reductase: fabG1, fabG2.
Step 19: (3R)-3-Hydroxydodecanoyl-[acyl-carrier protein] <=> trans-Dodec-2-enoyl-[acp]. (3R)-3-Hydroxydodecanoyl-[acyl-carrier protein] <=> trans-Dodec-2-enoyl-[acp] + H2O (R04965, EC 4.2.1.59). Catalysed by 3-hydroxyacyl-[acyl-carrier-protein] dehydratase: fabZ.
Step 20: trans-Dodec-2-enoyl-[acp] <=> Dodecanoyl-[acyl-carrier protein]. Dodecanoyl-[acyl-carrier protein] + NAD+ <=> trans-Dodec-2-enoyl-[acp] + NADH + H+ (R04724, EC 1.3.1.9). Catalysed by enoyl-[acyl-carrier protein] reductase / trans-2-enoyl-CoA reductase (NAD+): ACL_0420; enoyl-[acyl-carrier protein] reductase II: ACL_0740.
Step 21: Dodecanoyl-[acyl-carrier protein] + Malonyl-[acyl-carrier protein] => 3-Oxotetradecanoyl-[acp]. Dodecanoyl-[acyl-carrier protein] + Malonyl-[acyl-carrier protein] <=> 3-Oxotetradecanoyl-[acp] + CO2 + Acyl-carrier protein (R04726, EC 2.3.1.179). Catalysed by 3-oxoacyl-[acyl-carrier-protein] synthase II: fabB.
Step 22: 3-Oxotetradecanoyl-[acp] <=> (3R)-3-Hydroxytetradecanoyl-[acyl-carrier protein]. (3R)-3-Hydroxytetradecanoyl-[acyl-carrier protein] + NADP+ <=> 3-Oxotetradecanoyl-[acp] + NADPH + H+ (R04566, EC 1.1.1.100). Catalysed by 3-oxoacyl-[acyl-carrier protein] reductase: fabG1, fabG2.
Step 23: (3R)-3-Hydroxytetradecanoyl-[acyl-carrier protein] <=> trans-Tetradec-2-enoyl-[acp]. (3R)-3-Hydroxytetradecanoyl-[acyl-carrier protein] <=> trans-Tetradec-2-enoyl-[acp] + H2O (R04568, EC 4.2.1.59). Catalysed by 3-hydroxyacyl-[acyl-carrier-protein] dehydratase: fabZ.
Step 24: trans-Tetradec-2-enoyl-[acp] <=> Tetradecanoyl-[acp]. Tetradecanoyl-[acp] + NAD+ <=> trans-Tetradec-2-enoyl-[acp] + NADH + H+ (R04966, EC 1.3.1.9). Catalysed by enoyl-[acyl-carrier protein] reductase / trans-2-enoyl-CoA reductase (NAD+): ACL_0420; enoyl-[acyl-carrier protein] reductase II: ACL_0740.
Step 25: Tetradecanoyl-[acp] + Malonyl-[acyl-carrier protein] => 3-Oxohexadecanoyl-[acp]. Tetradecanoyl-[acp] + Malonyl-[acyl-carrier protein] <=> 3-Oxohexadecanoyl-[acp] + CO2 + Acyl-carrier protein (R04968, EC 2.3.1.179). Catalysed by 3-oxoacyl-[acyl-carrier-protein] synthase II: fabB.
Step 26: 3-Oxohexadecanoyl-[acp] <=> (3R)-3-Hydroxypalmitoyl-[acyl-carrier protein]. (3R)-3-Hydroxypalmitoyl-[acyl-carrier protein] + NADP+ <=> 3-Oxohexadecanoyl-[acp] + NADPH + H+ (R04543, EC 1.1.1.100). Catalysed by 3-oxoacyl-[acyl-carrier protein] reductase: fabG1, fabG2.
Step 27: (3R)-3-Hydroxypalmitoyl-[acyl-carrier protein] <=> trans-Hexadec-2-enoyl-[acp]. (3R)-3-Hydroxypalmitoyl-[acyl-carrier protein] <=> trans-Hexadec-2-enoyl-[acp] + H2O (R04544, EC 4.2.1.59). Catalysed by 3-hydroxyacyl-[acyl-carrier-protein] dehydratase: fabZ.
Step 28: trans-Hexadec-2-enoyl-[acp] <=> Hexadecanoyl-[acp]. Hexadecanoyl-[acp] + NAD+ <=> trans-Hexadec-2-enoyl-[acp] + NADH + H+ (R04969, EC 1.3.1.9). Catalysed by enoyl-[acyl-carrier protein] reductase / trans-2-enoyl-CoA reductase (NAD+): ACL_0420; enoyl-[acyl-carrier protein] reductase II: ACL_0740.

[Reaction sequence 2 (genes listed for only part of it)]
Step 1: Acetyl-CoA <=> Malonyl-CoA. ATP + Acetyl-CoA + HCO3- <=> ADP + Orthophosphate + Malonyl-CoA (R00742, EC 6.4.1.2). Catalysed by acetyl-CoA carboxylase, biotin carboxylase subunit: accC (ACL_0458); acetyl-CoA carboxylase carboxyl transferase subunit alpha: accA (ACL_0460); acetyl-CoA carboxylase carboxyl transferase subunit beta: accD (ACL_0459); acetyl-CoA carboxylase biotin carboxyl carrier protein: accB (ACL_0457).
Step 2: Malonyl-CoA => Malonyl-[acyl-carrier protein]. Malonyl-CoA + Acyl-carrier protein <=> CoA + Malonyl-[acyl-carrier protein] (R01626, EC 2.3.1.39). Catalysed by [acyl-carrier-protein] S-malonyltransferase: fabD (ACL_0462).
Step 3: From the substrate of step 1: Acetyl-CoA => Acetyl-[acyl-carrier protein]. Reaction R01624. No gene is listed for this step.
Step 4: Acetyl-[acyl-carrier protein] + Malonyl-[acyl-carrier protein] => Acetoacetyl-[acp]. Reaction R04355 (fabB), as in step 1 of reaction sequence 1.
- Alternative to steps 3-4: Acetyl-CoA + Malonyl-[acyl-carrier protein] => Acetoacetyl-[acp]. Acetyl-CoA + Malonyl-[acyl-carrier protein] <=> Acetoacetyl-[acp] + CoA + CO2 (R10707, EC 2.3.1.180). Catalysed by 3-oxoacyl-[acyl-carrier-protein] synthase III: fabH1 (ACL_0461), fabH2 (ACL_0505).

[Further reactions]
- Acyl-[acyl-carrier protein] + Malonyl-[acyl-carrier protein] => 3-Oxoacyl-[acyl-carrier protein]. Acyl-[acyl-carrier protein] + Malonyl-[acyl-carrier protein] <=> 3-Oxoacyl-[acyl-carrier protein] + CO2 + Acyl-carrier protein (R02768, EC 2.3.1.179). Catalysed by 3-oxoacyl-[acyl-carrier-protein] synthase II: fabB.
- 3-Oxoacyl-[acyl-carrier protein] <=> (3R)-3-Hydroxyacyl-[acyl-carrier protein]. (3R)-3-Hydroxyacyl-[acyl-carrier protein] + NADP+ <=> 3-Oxoacyl-[acyl-carrier protein] + NADPH + H+ (R02767, EC 1.1.1.100). Catalysed by 3-oxoacyl-[acyl-carrier protein] reductase: fabG1, fabG2.
- (3R)-3-Hydroxyacyl-[acyl-carrier protein] <=> trans-2,3-Dehydroacyl-[acyl-carrier protein]. (3R)-3-Hydroxyacyl-[acyl-carrier protein] <=> trans-2,3-Dehydroacyl-[acyl-carrier protein] + H2O (R10208, EC 4.2.1.59). Catalysed by 3-hydroxyacyl-[acyl-carrier-protein] dehydratase: fabZ.
- trans-2,3-Dehydroacyl-[acyl-carrier protein] <=> Acyl-[acyl-carrier protein]. Acyl-[acyl-carrier protein] + NAD+ <=> trans-2,3-Dehydroacyl-[acyl-carrier protein] + NADH + H+ (R01403, EC 1.3.1.9). Catalysed by enoyl-[acyl-carrier protein] reductase / trans-2-enoyl-CoA reductase (NAD+): ACL_0420; enoyl-[acyl-carrier protein] reductase II: ACL_0740.
- Hexadecanoyl-[acp] + Malonyl-[acyl-carrier protein] => 3-Oxostearoyl-[acp]. Hexadecanoyl-[acp] + Malonyl-[acyl-carrier protein] <=> 3-Oxostearoyl-[acp] + Acyl-carrier protein + CO2 (R07762, EC 2.3.1.179). Catalysed by 3-oxoacyl-[acyl-carrier-protein] synthase II: fabB.
- 3-Oxostearoyl-[acp] <=> (3R)-3-Hydroxyoctadecanoyl-[acyl-carrier protein]. 3-Oxostearoyl-[acp] + NADPH + H+ <=> (3R)-3-Hydroxyoctadecanoyl-[acyl-carrier protein] + NADP+ (R07763, EC 1.1.1.100). Catalysed by 3-oxoacyl-[acyl-carrier protein] reductase: fabG1, fabG2.
- (3R)-3-Hydroxyoctadecanoyl-[acyl-carrier protein] <=> (2E)-Octadecenoyl-[acp]. (3R)-3-Hydroxyoctadecanoyl-[acyl-carrier protein] <=> (2E)-Octadecenoyl-[acp] + H2O (R07764, EC 2.3.1.-, 4.2.1.-). Catalysed by 3-hydroxyacyl-[acyl-carrier-protein] dehydratase: fabZ.
- (2E)-Octadecenoyl-[acp] <=> Octadecanoyl-[acyl-carrier protein]. (2E)-Octadecenoyl-[acp] + NADH + H+ <=> Octadecanoyl-[acyl-carrier protein] + NAD+ (R07765, EC 1.3.1.9). Catalysed by enoyl-[acyl-carrier protein] reductase II: ACL_0740.

[Other genes on the map]
- acpP (ACL_0241): acyl carrier protein [K02078]

Name of this pathway: Fatty acid biosynthesis - Acholeplasma laidlawii
KEGG pathway acl00061
Class: Metabolism > Lipid metabolism

[Modules complete in this genome]
- Fatty acid biosynthesis, initiation (M00082)
- Fatty acid biosynthesis, elongation (M00083)
